Nitrogen metabolism in Corynebacterium crudilactis JZ16
Subsystem of EMBL GEMs Corynebacterium crudilactis JZ16, a genome-scale metabolic model of Corynebacterium crudilactis JZ16. It holds 3 reactions and 2 genes.
The model file names no subsystems; reactions are grouped by the subsystem or pathway that their identifiers have in BiGG, VMH, KEGG or MetaCyc, so a group may be only a fragment of its pathway.

1. Carboxylic acid dissociation
   CO2 + H2O ⇌ Carbonic acid  (cytosol)
   Genes: WP_066568059.1

2. Nitric oxide dioxygenase, EC 1.14.12.17
   NADH + 2 Nitric oxide + 2 O2 → H+ + NAD+ + 2 Nitrate  (cytosol)
   Genes: WP_066568529.1

3. Nitric oxide dioxygenase, EC 1.14.12.17
   NADPH + 2 Nitric oxide + 2 O2 → H+ + NADP+ + 2 Nitrate  (cytosol)
   Genes: WP_066568529.1